Organism: Helianthus annuus. Proteins placed by automatic annotation (unreviewed entries).

Sub-pathway: isopentenyl diphosphate from (R)-mevalonate
Step 1 of 3: mevalonate kinase (EC 2.7.1.36). Genes: MVK (HannXRQ_Chr09g0259671, A0A251TX64)
  (R)-mevalonate + ATP = (R)-5-phosphomevalonate + ADP + H(+) [RHEA:17065]

Not placed at a step:
Other members. Genes: HannXRQ_Chr06g0175511 (A0A251UHF7), HannXRQ_Chr03g0082001 (A0A251V9S8)

Pathway: isopentenyl diphosphate biosynthesis via mevalonate pathway (isoprenoid biosynthesis) in Helianthus annuus.
